Hopanoid biosynthesis in Paraburkholderia antibiotica

Class: Secondary metabolite biosynthesis. Proteins placed by automatic annotation (unreviewed entries).

Other members. Genes: shc (HHL14_11275, A0A7X9X4S5)
